L-arabinose degradation via L-ribulose in Salegentibacter agarivorans

Class: Carbohydrate degradation. Proteins placed by automatic annotation (unreviewed entries).

Sub-pathway: D-xylulose 5-phosphate from L-arabinose (bacterial route)
Step 1 of 3: L-arabinose isomerase (EC 5.3.1.4). Genes: araA (SAMN04488033_10580, A0A1I2KYI0)
  beta-L-arabinopyranose = L-ribulose [RHEA:14821]
